Organism: Aeromicrobium terrae. Proteins placed by automatic annotation (unreviewed entries).

Member: UDP-glucose 4-epimerase (EC 5.1.3.2). Genes: galE (FHP06_05950, A0A5C8NMC5)
  UDP-alpha-D-glucose = UDP-alpha-D-galactose [RHEA:22168]

Pathway: galactose metabolism (carbohydrate metabolism) in Aeromicrobium terrae.
